One subsystem of Gut microbiome atlas model msp_1029, a genome-scale metabolic model of unclassified Clostridiales 5 (metagenomic species pangenome msp_1029): 3 reactions.
The model file names no subsystems; reactions are grouped by the subsystem or pathway that their identifiers have in BiGG, VMH, KEGG or MetaCyc, so a group may be only a fragment of its pathway.

reaction | equation | compartment | EC | gene rule | PMID
L-threo-3-Methylaspartate carboxy-aminomethylmutase | L-threo-3-Methylaspartate <=> L-Glutamate | cytosol | 5.4.99.1 | - | -
Succinyl-CoA:citramalate CoA-transferase | Succinyl-CoA + Itaconate <=> Succinate + Itaconyl-CoA | cytosol | 2.8.3.7 | - | -
L-threo-3-Methylaspartate ammonia-lyase | L-threo-3-Methylaspartate <=> NH3 + Mesaconate | cytosol | 4.3.1.2 | - | -

Subsystem: C5-Branched dibasic acid metabolism